Pathway: Sulfur relay system - Alkalitalea saponilacus
KEGG pathway asx04122
Organism: Alkalitalea saponilacus (Prokaryotes > Bacteria > Bacteroidota > Alkalitalea)
The steps and any description are KEGG's general ones. This genome's genes are matched to them by orthology.
Only part of this genome's gene assignments is listed here.
Class: Genetic Information Processing > Folding, sorting and degradation

## Genes
CDL62_01545: tRNA 2-thiouridine(34) synthase MnmA [K00566; EC 2.8.1.13]
CDL62_08330: hypothetical protein [K01011; EC 2.8.1.1, 2.8.1.2]
thiS (CDL62_13005): sulfur carrier protein [K03154]
CDL62_13060: hypothetical protein [K21147; EC 2.7.7.80, 2.7.7.-, 2.8.1.11, 2.8.1.-]
